A KEGG organism pathway
Organism: Caulobacter inopinatus (Prokaryotes > Bacteria > Alphaproteobacteria > Caulobacter)
Projected from a reference pathway through KEGG orthologs, so not all of it need apply to this organism.
Only part of this genome's gene assignments is listed here.

Genes
- polA (ABOZ73_12090): DNA polymerase I [K02335; EC 2.7.7.7]
- dnaN (ABOZ73_09580): DNA polymerase III subunit beta [K02338; EC 2.7.7.7]
- dnaQ (ABOZ73_10135): DNA polymerase III subunit epsilon [K02342; EC 2.7.7.7]
- ssb (ABOZ73_16570): single-strand DNA-binding protein [K03111]
- rnhA (ABOZ73_05405): ribonuclease HI [K03469; EC 3.1.26.4]

This pathway is DNA replication - Caulobacter inopinatus.
KEGG pathway ciw03030
Class: Genetic Information Processing > Replication and repair
